Organism: Oryza sativa ssp. indica
Source: MapMan bin assignment (PLAZA 5.0)

Genes assigned to this bin (2):
- OsR498G0100173200.01
- OsR498G0102309700.01

MapMan bin: Carbohydrate metabolism > sucrose metabolism > biosynthesis > cytosolic triose-phosphate isomerase
Identifier: 3.1.2.1
Parent bin: Carbohydrate metabolism > sucrose metabolism > biosynthesis
